Regulon: Lus10027573.g targets
Species: Linum usitatissimum
Database: PlantRegMap
Method: promoter motif matches that lie in conserved elements or pass the FunTFBS conservation filter

Targets with a functional binding site (FunTFBS) (745):
Lus10023801.g, Lus10010235.g, Lus10018615.g, Lus10015800.g, Lus10029276.g, Lus10019034.g, Lus10032122.g, Lus10041845.g, Lus10036578.g, Lus10018623.g, Lus10010447.g, Lus10033433.g, Lus10010285.g, Lus10013352.g, Lus10016763.g, Lus10011590.g, Lus10006664.g, Lus10002391.g, Lus10004485.g, Lus10016787.g, Lus10043129.g, Lus10040799.g, Lus10038214.g, Lus10027863.g, Lus10008819.g,
Lus10006819.g, Lus10027890.g, Lus10028699.g, Lus10041727.g, Lus10009686.g, Lus10015529.g, Lus10008475.g, Lus10017892.g, Lus10011154.g, Lus10004938.g, Lus10041174.g, Lus10014118.g, Lus10034113.g, Lus10029273.g, Lus10040910.g, Lus10006403.g, Lus10025324.g, Lus10001288.g, Lus10042915.g, Lus10019562.g, Lus10041517.g, Lus10028799.g, Lus10035570.g, Lus10036994.g, Lus10004460.g,
Lus10031892.g, Lus10002996.g, Lus10043189.g, Lus10024169.g, Lus10001815.g, Lus10007804.g, Lus10019891.g, Lus10042246.g, Lus10026729.g, Lus10020404.g, Lus10019038.g, Lus10006506.g, Lus10028453.g, Lus10019169.g, Lus10042591.g, Lus10037708.g, Lus10013814.g, Lus10015794.g, Lus10014023.g, Lus10000621.g, Lus10023467.g, Lus10022085.g, Lus10029925.g, Lus10002718.g, Lus10000986.g,
Lus10040234.g, Lus10003180.g, Lus10009059.g, Lus10003964.g, Lus10028810.g, Lus10011245.g, Lus10008401.g, Lus10036801.g, Lus10029194.g, Lus10040259.g, Lus10020245.g, Lus10031346.g, Lus10015479.g, Lus10002110.g, Lus10011860.g, Lus10000484.g, Lus10007123.g, Lus10018420.g, Lus10008817.g, Lus10014014.g, Lus10023192.g, Lus10040140.g, Lus10018765.g, Lus10013849.g, Lus10016930.g,
Lus10007209.g, Lus10017138.g, Lus10020418.g, Lus10017385.g, Lus10002972.g, Lus10001781.g, Lus10022300.g, Lus10017493.g, Lus10032123.g, Lus10041883.g, Lus10009004.g, Lus10018410.g, Lus10028318.g, Lus10023244.g, Lus10040808.g, Lus10043326.g, Lus10025051.g, Lus10019830.g, Lus10003030.g, Lus10038235.g, Lus10024204.g, Lus10030301.g, Lus10022290.g, Lus10020627.g, Lus10003416.g,
Lus10018322.g, Lus10041726.g, Lus10028592.g, Lus10024305.g, Lus10040847.g, Lus10002063.g, Lus10016661.g, Lus10041992.g, Lus10025558.g, Lus10032210.g, Lus10005597.g, Lus10043238.g, Lus10006640.g, Lus10019540.g, Lus10028685.g, Lus10009451.g, Lus10037818.g, Lus10039009.g, Lus10043116.g, Lus10008628.g, Lus10040258.g, Lus10010872.g, Lus10005019.g, Lus10034346.g, Lus10019323.g,
Lus10039235.g, Lus10011506.g, Lus10006225.g, Lus10032545.g, Lus10034503.g, Lus10043002.g, Lus10022616.g, Lus10003963.g, Lus10005116.g, Lus10036874.g, Lus10038206.g, Lus10012055.g, Lus10043155.g, Lus10015728.g, Lus10040418.g, Lus10022560.g, Lus10040040.g, Lus10020572.g, Lus10034349.g, Lus10007253.g, Lus10012344.g, Lus10035694.g, Lus10026904.g, Lus10029731.g, Lus10026980.g,
Lus10011800.g, Lus10005926.g, Lus10005216.g, Lus10021632.g, Lus10034065.g, Lus10037932.g, Lus10039415.g, Lus10030470.g, Lus10012895.g, Lus10035036.g, Lus10015004.g, Lus10027733.g, Lus10021495.g, Lus10019345.g, Lus10001881.g, Lus10004207.g, Lus10002206.g, Lus10007646.g, Lus10014157.g, Lus10034966.g, Lus10036484.g, Lus10042176.g, Lus10000489.g, Lus10021901.g, Lus10035275.g,
Lus10016964.g, Lus10037072.g, Lus10039932.g, Lus10017314.g, Lus10015459.g, Lus10032391.g, Lus10015187.g, Lus10008990.g, Lus10023205.g, Lus10037297.g, Lus10029760.g, Lus10016740.g, Lus10007907.g, Lus10024559.g, Lus10043042.g, Lus10000965.g, Lus10009123.g, Lus10024144.g, Lus10011022.g, Lus10022718.g, Lus10010669.g, Lus10037670.g, Lus10030530.g, Lus10043384.g, Lus10011918.g,
Lus10034137.g, Lus10018412.g, Lus10008025.g, Lus10003619.g, Lus10027390.g, Lus10023121.g, Lus10003570.g, Lus10022099.g, Lus10023141.g, Lus10009778.g, Lus10003008.g, Lus10031630.g, Lus10022546.g, Lus10032906.g, Lus10032262.g, Lus10012254.g, Lus10008630.g, Lus10015080.g, Lus10008605.g, Lus10008872.g, Lus10042269.g, Lus10022708.g, Lus10024643.g, Lus10024878.g, Lus10004350.g,
Lus10014322.g, Lus10019667.g, Lus10022301.g, Lus10035207.g, Lus10025688.g, Lus10029995.g, Lus10018247.g, Lus10032972.g, Lus10035361.g, Lus10007291.g, Lus10007805.g, Lus10012442.g, Lus10002664.g, Lus10003664.g, Lus10041352.g, Lus10011851.g, Lus10028676.g, Lus10009018.g, Lus10041802.g, Lus10016634.g, Lus10028409.g, Lus10003715.g, Lus10018400.g, Lus10000968.g, Lus10005743.g,
Lus10024555.g, Lus10033262.g, Lus10030403.g, Lus10033327.g, Lus10026548.g, Lus10030809.g, Lus10020068.g, Lus10042589.g, Lus10032888.g, Lus10037893.g, Lus10002476.g, Lus10002185.g, Lus10017252.g, Lus10014832.g, Lus10029099.g, Lus10021090.g, Lus10029487.g, Lus10041750.g, Lus10027886.g, Lus10014989.g, Lus10018048.g, Lus10020092.g, Lus10022240.g, Lus10017084.g, Lus10018769.g,
Lus10019628.g, Lus10002814.g, Lus10000964.g, Lus10013977.g, Lus10031831.g, Lus10018449.g, Lus10027812.g, Lus10026567.g, Lus10027425.g, Lus10004419.g, Lus10003575.g, Lus10018181.g, Lus10026388.g, Lus10034347.g, Lus10034424.g, Lus10031321.g, Lus10039816.g, Lus10040944.g, Lus10036533.g, Lus10020289.g, Lus10024508.g, Lus10011153.g, Lus10000656.g, Lus10037710.g, Lus10009021.g,
Lus10003480.g, Lus10021842.g, Lus10012808.g, Lus10032341.g, Lus10022434.g, Lus10040132.g, Lus10023466.g, Lus10027993.g, Lus10005034.g, Lus10042429.g, Lus10036840.g, Lus10009659.g, Lus10000675.g, Lus10043471.g, Lus10040757.g, Lus10003885.g, Lus10034310.g, Lus10006162.g, Lus10034257.g, Lus10015502.g, Lus10038426.g, Lus10004978.g, Lus10018894.g, Lus10017568.g, Lus10030129.g,
Lus10028429.g, Lus10026103.g, Lus10012731.g, Lus10017193.g, Lus10018893.g, Lus10040425.g, Lus10038665.g, Lus10022789.g, Lus10015622.g, Lus10002173.g, Lus10016736.g, Lus10024738.g, Lus10010162.g, Lus10020996.g, Lus10030879.g, Lus10035449.g, Lus10033056.g, Lus10020282.g, Lus10020378.g, Lus10040780.g, Lus10024596.g, Lus10038355.g, Lus10033331.g, Lus10004228.g, Lus10001782.g,
Lus10034298.g, Lus10024310.g, Lus10021892.g, Lus10008900.g, Lus10013350.g, Lus10002853.g, Lus10031986.g, Lus10038850.g, Lus10024982.g, Lus10010088.g, Lus10003743.g, Lus10021754.g, Lus10040467.g, Lus10034748.g, Lus10021631.g, Lus10015415.g, Lus10012238.g, Lus10009265.g, Lus10041291.g, Lus10006133.g, Lus10030130.g, Lus10018171.g, Lus10017201.g, Lus10035074.g, Lus10012241.g,
Lus10041573.g, Lus10007021.g, Lus10005244.g, Lus10031529.g, Lus10002441.g, Lus10020875.g, Lus10034119.g, Lus10005106.g, Lus10028627.g, Lus10028589.g, Lus10009633.g, Lus10030547.g, Lus10011577.g, Lus10042849.g, Lus10035331.g, Lus10032002.g, Lus10021266.g, Lus10007888.g, Lus10011054.g, Lus10007791.g, Lus10034830.g, Lus10014821.g, Lus10017681.g, Lus10020290.g, Lus10014698.g,
Lus10040019.g, Lus10017041.g, Lus10005111.g, Lus10027255.g, Lus10004283.g, Lus10030679.g, Lus10015228.g, Lus10011020.g, Lus10039856.g, Lus10001101.g, Lus10038256.g, Lus10029582.g, Lus10021511.g, Lus10029220.g, Lus10006069.g, Lus10019493.g, Lus10042909.g, Lus10035513.g, Lus10011346.g, Lus10016942.g, Lus10008954.g, Lus10018103.g, Lus10005975.g, Lus10023222.g, Lus10043237.g,
Lus10012612.g, Lus10017492.g, Lus10006224.g, Lus10032277.g, Lus10024625.g, Lus10009453.g, Lus10041052.g, Lus10039722.g, Lus10006992.g, Lus10031502.g, Lus10037073.g, Lus10013124.g, Lus10036531.g, Lus10007294.g, Lus10039972.g, Lus10025952.g, Lus10043205.g, Lus10007620.g, Lus10023338.g, Lus10018024.g, Lus10026404.g, Lus10002861.g, Lus10022775.g, Lus10031826.g, Lus10025059.g,
Lus10002753.g, Lus10012275.g, Lus10039322.g, Lus10023800.g, Lus10001878.g, Lus10008237.g, Lus10005459.g, Lus10017165.g, Lus10031422.g, Lus10001763.g, Lus10023229.g, Lus10012678.g, Lus10031462.g, Lus10011502.g, Lus10012944.g, Lus10023077.g, Lus10026170.g, Lus10015859.g, Lus10027804.g, Lus10001265.g, Lus10028393.g, Lus10039265.g, Lus10027990.g, Lus10024667.g, Lus10023355.g,
Lus10003432.g, Lus10007952.g, Lus10005041.g, Lus10007955.g, Lus10028035.g, Lus10001102.g, Lus10028135.g, Lus10031537.g, Lus10004091.g, Lus10018852.g, Lus10026001.g, Lus10002835.g, Lus10004312.g, Lus10019902.g, Lus10010907.g, Lus10015434.g, Lus10016217.g, Lus10026614.g, Lus10032233.g, Lus10021987.g, Lus10004105.g, Lus10015435.g, Lus10039151.g, Lus10018393.g, Lus10027304.g,
Lus10019492.g, Lus10007817.g, Lus10002416.g, Lus10042182.g, Lus10022849.g, Lus10011892.g, Lus10013896.g, Lus10035067.g, Lus10018396.g, Lus10004695.g, Lus10015981.g, Lus10007954.g, Lus10003620.g, Lus10025026.g, Lus10033129.g, Lus10025443.g, Lus10005110.g, Lus10006333.g, Lus10012861.g, Lus10014507.g, Lus10014563.g, Lus10012972.g, Lus10022633.g, Lus10005429.g, Lus10012657.g,
Lus10026310.g, Lus10023182.g, Lus10020898.g, Lus10034084.g, Lus10011270.g, Lus10006749.g, Lus10001609.g, Lus10013717.g, Lus10003292.g, Lus10013274.g, Lus10023949.g, Lus10024912.g, Lus10022911.g, Lus10007771.g, Lus10040658.g, Lus10015909.g, Lus10036839.g, Lus10005923.g, Lus10032728.g, Lus10013689.g, Lus10024429.g, Lus10012723.g, Lus10014325.g, Lus10022481.g, Lus10023237.g,
Lus10011712.g, Lus10041882.g, Lus10000963.g, Lus10036960.g, Lus10000492.g, Lus10039632.g, Lus10040349.g, Lus10041204.g, Lus10023879.g, Lus10001085.g, Lus10017464.g, Lus10028065.g, Lus10035315.g, Lus10019776.g, Lus10009656.g, Lus10020839.g, Lus10013293.g, Lus10027351.g, Lus10015944.g, Lus10003206.g, Lus10010007.g, Lus10038451.g, Lus10013951.g, Lus10015274.g, Lus10025548.g,
Lus10029889.g, Lus10007617.g, Lus10012191.g, Lus10038773.g, Lus10010120.g, Lus10008166.g, Lus10022763.g, Lus10039193.g, Lus10023305.g, Lus10013294.g, Lus10025303.g, Lus10016790.g, Lus10000844.g, Lus10041554.g, Lus10029240.g, Lus10005519.g, Lus10014464.g, Lus10006460.g, Lus10013918.g, Lus10001785.g, Lus10019240.g, Lus10027778.g, Lus10041884.g, Lus10028056.g, Lus10010529.g,
Lus10016684.g, Lus10032787.g, Lus10001542.g, Lus10003967.g, Lus10009304.g, Lus10020107.g, Lus10012215.g, Lus10003186.g, Lus10012894.g, Lus10027309.g, Lus10006507.g, Lus10036684.g, Lus10039158.g, Lus10002628.g, Lus10027669.g, Lus10008820.g, Lus10013712.g, Lus10025518.g, Lus10021362.g, Lus10027282.g, Lus10039030.g, Lus10028255.g, Lus10024371.g, Lus10023766.g, Lus10042327.g,
Lus10033478.g, Lus10027152.g, Lus10028282.g, Lus10032193.g, Lus10012231.g, Lus10032231.g, Lus10011572.g, Lus10001004.g, Lus10029071.g, Lus10030449.g, Lus10041924.g, Lus10033971.g, Lus10007321.g, Lus10001481.g, Lus10037284.g, Lus10033630.g, Lus10007029.g, Lus10035607.g, Lus10042268.g, Lus10002798.g, Lus10007544.g, Lus10012826.g, Lus10013931.g, Lus10035758.g, Lus10024768.g,
Lus10017537.g, Lus10006215.g, Lus10015819.g, Lus10019598.g, Lus10002456.g, Lus10030817.g, Lus10012713.g, Lus10007037.g, Lus10022200.g, Lus10019822.g, Lus10018801.g, Lus10035686.g, Lus10012051.g, Lus10008782.g, Lus10022356.g, Lus10034633.g, Lus10031240.g, Lus10018246.g, Lus10023889.g, Lus10032504.g, Lus10037901.g, Lus10035693.g, Lus10006928.g, Lus10009614.g, Lus10026027.g,
Lus10020456.g, Lus10042535.g, Lus10019646.g, Lus10030243.g, Lus10007022.g, Lus10007781.g, Lus10040030.g, Lus10026035.g, Lus10007495.g, Lus10025502.g, Lus10003957.g, Lus10005518.g, Lus10038215.g, Lus10034373.g, Lus10031047.g, Lus10019277.g, Lus10011637.g, Lus10028657.g, Lus10019814.g, Lus10003676.g, Lus10014092.g, Lus10040038.g, Lus10013488.g, Lus10037250.g, Lus10010858.g,
Lus10041930.g, Lus10039061.g, Lus10009305.g, Lus10025898.g, Lus10034844.g, Lus10008238.g, Lus10019764.g, Lus10040942.g, Lus10035337.g, Lus10041598.g, Lus10021790.g, Lus10015161.g, Lus10028016.g, Lus10007965.g, Lus10025127.g, Lus10038888.g, Lus10027281.g, Lus10000375.g, Lus10023696.g, Lus10013331.g
